Gluconeogenesis in Rhodothermaceae bacterium RA

Genome GCA_001518995.2 (Other_Bacteria); 4 of 6 orthologous groups present.

- PpsA, Phosphoenolpyruvate synthase/pyruvate phosphate dikinase (COG0574; EC 2.7.9.1;EC 2.7.9.2): AWN76_004350 (ARA92473.1, 889 aa)
  pyruvate + phosphate + ATP = phosphoenolpyruvate + AMP + diphosphate + H(+); pyruvate + ATP + H2O = phosphoenolpyruvate + AMP + phosphate + 2 H(+)
- PckA, Phosphoenolpyruvate carboxykinase, ATP-dependent (COG1866; EC 4.1.1.49): AWN76_002310 (ARA92119.1, 530 aa)
  oxaloacetate + ATP = phosphoenolpyruvate + ADP + CO2
- Fbp, Fructose-1,6-bisphosphatase (COG0158; EC 3.1.3.11): AWN76_007770 (ARA93066.1, 349 aa)
  beta-D-fructose 1,6-bisphosphate + H2O = beta-D-fructose 6-phosphate + phosphate
- SuhB, Archaeal fructose-1,6-bisphosphatase (COG0483; EC 3.1.3.11): AWN76_002960 (ARA92238.1, 335 aa), AWN76_007125 (ARA92955.1, 273 aa), AWN76_013045 (ARA93989.1, 260 aa)
  beta-D-fructose 1,6-bisphosphate + H2O = beta-D-fructose 6-phosphate + phosphate
Not found in this genome: PckG (COG1274), FbpC (COG3855)
